A KEGG organism pathway
Organism: Mongoliitalea daihaiensis (Prokaryotes > Bacteria > Bacteroidota > Mongoliitalea)
Genes are placed on KEGG's reference pathway by orthology. The organism may not use every step.

[Interactions and regulation (reference wiring, genes placed by orthology)]
- IPZ59_02200 [acrA] group (IPZ59_02200 [acrA], IPZ59_04065 [acrA], IPZ59_07720 [acrA], IPZ59_12955 [acrA]) binds IPZ59_02195 [acrB] group (IPZ59_02195 [acrB], IPZ59_04060 [acrB], IPZ59_07715 [acrB], IPZ59_12960 [acrB]).
- The complex of IPZ59_02200 [acrA] group + IPZ59_02195 [acrB] group binds IPZ59_07710 [tolC] group (IPZ59_07710 [tolC], IPZ59_08595 [tolC], IPZ59_10925 [tolC], IPZ59_11830 [tolC]).
- lpxA activates KDO2-lipid A.

[Genes]
- IPZ59_18650: N-acetylmuramoyl-L-alanine amidase [K01448; EC 3.5.1.28]
- IPZ59_17130: peptidylprolyl isomerase [K03767; EC 5.2.1.8]
- IPZ59_02200: efflux RND transporter periplasmic adaptor subunit [K03585]
- IPZ59_04065: efflux RND transporter periplasmic adaptor subunit [K03585]
- IPZ59_07720: efflux RND transporter periplasmic adaptor subunit [K03585]
- IPZ59_12955: efflux RND transporter periplasmic adaptor subunit [K03585]
- IPZ59_02195: efflux RND transporter permease subunit [K18138]
- IPZ59_04060: efflux RND transporter permease subunit [K18138]
- IPZ59_07715: efflux RND transporter permease subunit [K18138]
- IPZ59_12960: efflux RND transporter permease subunit [K18138]
- IPZ59_07710: TolC family protein [K12340]
- IPZ59_08595: TolC family protein [K12340]
- IPZ59_10925: TolC family protein [K12340]
- IPZ59_11830: TolC family protein [K12340]
- lpxA (IPZ59_20135): acyl-ACP--UDP-N-acetylglucosamine O-acyltransferase [K00677; EC 2.3.1.129]

The pathway described above: Cationic antimicrobial peptide (CAMP) resistance - Mongoliitalea daihaiensis
KEGG pathway mda01503
Class: Human Diseases > Drug resistance: antimicrobial
